EMBL GEMs Sphaerochaeta pleomorpha str Grapes: Starch and sucrose metabolism
Organism: Sphaerochaeta pleomorpha str Grapes
3 reactions and 5 genes.
The model file names no subsystems; reactions are grouped by the subsystem or pathway that their identifiers have in BiGG, VMH, KEGG or MetaCyc, so a group may be only a fragment of its pathway.

reaction | equation | compartment | EC | gene rule | PMID
BGLA: Beta-glucosidase | H2O + Cellobiose → 2 D-Glucose | cytosol | 3.2.1.74 | WP_014268945.1 or WP_014269888.1 | -
MALT: Alpha glucosidase | H2O + Maltose → 2 D-Glucose | cytosol | 3.2.1.20 | WP_014269023.1 or WP_014269389.1 | -
MPL: Maltose phosphorylase | Maltose + Phosphate → D-Glucose + Beta D Glucose 1 phosphate | cytosol | 2.4.1.8 | WP_014270111.1 | -